Valine, leucine and isoleucine degradation - Vibrio neocaledonicus
KEGG pathway vnl00280
Organism: Vibrio neocaledonicus (Prokaryotes > Bacteria > other Gammaproteobacteria > Vibrio)
Derived from the reference map by orthology, which does not show that the pathway is active here.
Only part of this genome's gene assignments is listed here.
Class: Metabolism > Amino acid metabolism

Leucine degradation, leucine => acetoacetate + acetyl-CoA (module M00036, complete in this genome):
1) L-Leucine <=> 4-Methyl-2-oxopentanoate. L-Leucine + 2-Oxoglutarate <=> 4-Methyl-2-oxopentanoate + L-Glutamate (R01090, EC 2.6.1.42). Catalysed by branched-chain amino acid aminotransferase: ilvE (D3H41_16625).
2) 4-Methyl-2-oxopentanoate + Enzyme N6-(lipoyl)lysine => [Dihydrolipoyllysine-residue (2-methylpropanoyl)transferase] S-(3-methylbutanoyl)dihydrolipoyllysine. 4-Methyl-2-oxopentanoate + Thiamin diphosphate <=> 3-Methyl-1-hydroxybutyl-ThPP + CO2 (R07601, EC 1.2.4.4). Catalysed by 2-oxoisovalerate dehydrogenase E1 component subunit alpha: pdhA (D3H41_17345); 2-oxoisovalerate dehydrogenase E1 component subunit beta: D3H41_17340. Then: 3-Methyl-1-hydroxybutyl-ThPP + Enzyme N6-(lipoyl)lysine <=> [Dihydrolipoyllysine-residue (2-methylpropanoyl)transferase] S-(3-methylbutanoyl)dihydrolipoyllysine + Thiamin diphosphate (R07602, EC 1.2.4.4). Catalysed by 2-oxoisovalerate dehydrogenase E1 component subunit alpha: pdhA; 2-oxoisovalerate dehydrogenase E1 component subunit beta: D3H41_17340.
3) [Dihydrolipoyllysine-residue (2-methylpropanoyl)transferase] S-(3-methylbutanoyl)dihydrolipoyllysine => 3-Methylbutanoyl-CoA + Enzyme N6-(dihydrolipoyl)lysine. 3-Methylbutanoyl-CoA + Enzyme N6-(dihydrolipoyl)lysine <=> CoA + [Dihydrolipoyllysine-residue (2-methylpropanoyl)transferase] S-(3-methylbutanoyl)dihydrolipoyllysine (R04097, EC 2.3.1.168). Catalysed by 2-oxoisovalerate dehydrogenase E2 component (dihydrolipoyl transacylase): D3H41_17335.
4) Enzyme N6-(dihydrolipoyl)lysine => Enzyme N6-(lipoyl)lysine. Enzyme N6-(dihydrolipoyl)lysine + NAD+ <=> Enzyme N6-(lipoyl)lysine + NADH + H+ (R07618, EC 1.8.1.4). Catalysed by dihydrolipoyl dehydrogenase: lpdA (D3H41_13580), D3H41_14975.
5) From the product of step 3: 3-Methylbutanoyl-CoA => 3-Methylcrotonyl-CoA. 3-Methylbutanoyl-CoA + FAD <=> 3-Methylcrotonyl-CoA + FADH2 (R04095, EC 1.3.8.4). Catalysed by isovaleryl-CoA dehydrogenase: D3H41_17150, D3H41_19520.
6) 3-Methylcrotonyl-CoA => 3-Methylglutaconyl-CoA. ATP + 3-Methylcrotonyl-CoA + HCO3- <=> ADP + Orthophosphate + 3-Methylglutaconyl-CoA (R04138, EC 6.4.1.4). Catalysed by 3-methylcrotonyl-CoA carboxylase alpha subunit: D3H41_19535; 3-methylcrotonyl-CoA carboxylase beta subunit: D3H41_17145, D3H41_19525.
7) 3-Methylglutaconyl-CoA <=> (S)-3-Hydroxy-3-methylglutaryl-CoA. (S)-3-Hydroxy-3-methylglutaryl-CoA <=> 3-Methylglutaconyl-CoA + H2O (R02085, EC 4.2.1.18). Catalysed by methylglutaconyl-CoA hydratase: D3H41_17140, D3H41_19530.
8) (S)-3-Hydroxy-3-methylglutaryl-CoA => Acetoacetate. (S)-3-Hydroxy-3-methylglutaryl-CoA <=> Acetyl-CoA + Acetoacetate (R01360, EC 4.1.3.4). Catalysed by hydroxymethylglutaryl-CoA lyase: D3H41_17135, D3H41_19540.

Further reactions:
* 3-Methyl-2-oxobutanoic acid + Thiamin diphosphate => 2-Methyl-1-hydroxypropyl-ThPP. 3-Methyl-2-oxobutanoic acid + Thiamin diphosphate <=> 2-Methyl-1-hydroxypropyl-ThPP + CO2 (R07599, EC 1.2.4.4). Catalysed by 2-oxoisovalerate dehydrogenase E1 component subunit alpha: pdhA; 2-oxoisovalerate dehydrogenase E1 component subunit beta: D3H41_17340.
* 2-Methyl-1-hydroxypropyl-ThPP + Enzyme N6-(lipoyl)lysine <=> [Dihydrolipoyllysine-residue (2-methylpropanoyl)transferase] S-(2-methylpropanoyl)dihydrolipoyllysine + Thiamin diphosphate (R07600, EC 1.2.4.4). Catalysed by 2-oxoisovalerate dehydrogenase E1 component subunit alpha: pdhA; 2-oxoisovalerate dehydrogenase E1 component subunit beta: D3H41_17340.
* (S)-3-Methyl-2-oxopentanoic acid + Thiamin diphosphate => 2-Methyl-1-hydroxybutyl-ThPP. (S)-3-Methyl-2-oxopentanoic acid + Thiamin diphosphate <=> 2-Methyl-1-hydroxybutyl-ThPP + CO2 (R07603, EC 1.2.4.4). Catalysed by 2-oxoisovalerate dehydrogenase E1 component subunit alpha: pdhA; 2-oxoisovalerate dehydrogenase E1 component subunit beta: D3H41_17340.
* Enzyme N6-(lipoyl)lysine + 2-Methyl-1-hydroxybutyl-ThPP => [Dihydrolipoyllysine-residue (2-methylpropanoyl)transferase] S-(2-methylbutanoyl)dihydrolipoyllysine + Thiamin diphosphate. 2-Methyl-1-hydroxybutyl-ThPP + Enzyme N6-(lipoyl)lysine <=> [Dihydrolipoyllysine-residue (2-methylpropanoyl)transferase] S-(2-methylbutanoyl)dihydrolipoyllysine + Thiamin diphosphate (R07604, EC 1.2.4.4). Catalysed by 2-oxoisovalerate dehydrogenase E1 component subunit alpha: pdhA; 2-oxoisovalerate dehydrogenase E1 component subunit beta: D3H41_17340.
* [Dihydrolipoyllysine-residue (2-methylpropanoyl)transferase] S-(2-methylbutanoyl)dihydrolipoyllysine => (S)-2-Methylbutanoyl-CoA + Enzyme N6-(dihydrolipoyl)lysine. (S)-2-Methylbutanoyl-CoA + Enzyme N6-(dihydrolipoyl)lysine <=> CoA + [Dihydrolipoyllysine-residue (2-methylpropanoyl)transferase] S-(2-methylbutanoyl)dihydrolipoyllysine (R03174, EC 2.3.1.168). Catalysed by 2-oxoisovalerate dehydrogenase E2 component (dihydrolipoyl transacylase): D3H41_17335.
* 2-Methylbut-2-enoyl-CoA => (2S,3S)-3-Hydroxy-2-methylbutanoyl-CoA. (2S,3S)-3-Hydroxy-2-methylbutanoyl-CoA <=> 2-Methylbut-2-enoyl-CoA + H2O (R04204, EC 4.2.1.17). Catalysed by 3-hydroxyacyl-CoA dehydrogenase / enoyl-CoA hydratase / 3-hydroxybutyryl-CoA epimerase: fadJ (D3H41_12020); 3-hydroxyacyl-CoA dehydrogenase / enoyl-CoA hydratase / 3-hydroxybutyryl-CoA epimerase / enoyl-CoA isomerase: fadB (D3H41_00095).
* (2S,3S)-3-Hydroxy-2-methylbutanoyl-CoA <=> 2-Methylacetoacetyl-CoA. (2S,3S)-3-Hydroxy-2-methylbutanoyl-CoA + NAD+ <=> 2-Methylacetoacetyl-CoA + NADH + H+ (R04203, EC 1.1.1.35). Catalysed by 3-hydroxyacyl-CoA dehydrogenase / enoyl-CoA hydratase / 3-hydroxybutyryl-CoA epimerase: fadJ; 3-hydroxyacyl-CoA dehydrogenase / enoyl-CoA hydratase / 3-hydroxybutyryl-CoA epimerase / enoyl-CoA isomerase: fadB.
* 2-Methylacetoacetyl-CoA => Propanoyl-CoA + Acetyl-CoA. Propanoyl-CoA + Acetyl-CoA <=> CoA + 2-Methylacetoacetyl-CoA (R00927, EC 2.3.1.16). Catalysed by acetyl-CoA acyltransferase: fadA (D3H41_00090), fadI (D3H41_12025).
* Acetyl-CoA <=> Acetoacetyl-CoA. 2 Acetyl-CoA <=> CoA + Acetoacetyl-CoA (R00238, EC 2.3.1.16, 2.3.1.9). Catalysed by acetyl-CoA C-acetyltransferase: D3H41_17160, D3H41_19510, D3H41_20190; acetyl-CoA acyltransferase: fadA, fadI.
* [Dihydrolipoyllysine-residue (2-methylpropanoyl)transferase] S-(2-methylpropanoyl)dihydrolipoyllysine => 2-Methylpropanoyl-CoA + Enzyme N6-(dihydrolipoyl)lysine. 2-Methylpropanoyl-CoA + Enzyme N6-(dihydrolipoyl)lysine <=> CoA + [Dihydrolipoyllysine-residue (2-methylpropanoyl)transferase] S-(2-methylpropanoyl)dihydrolipoyllysine (R02662, EC 2.3.1.168). Catalysed by 2-oxoisovalerate dehydrogenase E2 component (dihydrolipoyl transacylase): D3H41_17335.
* 2-Methylprop-2-enoyl-CoA => (S)-3-Hydroxyisobutyryl-CoA. 2-Methylprop-2-enoyl-CoA + H2O <=> (S)-3-Hydroxyisobutyryl-CoA (R04224, EC 4.2.1.17). Catalysed by 3-hydroxyacyl-CoA dehydrogenase / enoyl-CoA hydratase / 3-hydroxybutyryl-CoA epimerase: fadJ; 3-hydroxyacyl-CoA dehydrogenase / enoyl-CoA hydratase / 3-hydroxybutyryl-CoA epimerase / enoyl-CoA isomerase: fadB.
* (S)-3-Hydroxyisobutyrate <=> (S)-Methylmalonate semialdehyde. (S)-3-Hydroxyisobutyrate + NAD+ <=> (S)-Methylmalonate semialdehyde + NADH + H+ (R05066, EC 1.1.1.31). Catalysed by 3-hydroxyisobutyrate dehydrogenase: mmsB (D3H41_17185), mmsB (D3H41_19485), D3H41_24210.
* (S)-Methylmalonate semialdehyde => Methylmalonate. (S)-Methylmalonate semialdehyde + NAD+ + H2O <=> Methylmalonate + NADH + H+ (R03869, EC 1.2.1.3). Catalysed by aldehyde dehydrogenase (NAD+): D3H41_24155.
* 3-Methylcrotonyl-CoA <=> 3-Hydroxyisovaleryl-CoA. 3-Hydroxyisovaleryl-CoA <=> 3-Methylcrotonyl-CoA + H2O (R04137, EC 4.2.1.17). Catalysed by 3-hydroxyacyl-CoA dehydrogenase / enoyl-CoA hydratase / 3-hydroxybutyryl-CoA epimerase: fadJ; 3-hydroxyacyl-CoA dehydrogenase / enoyl-CoA hydratase / 3-hydroxybutyryl-CoA epimerase / enoyl-CoA isomerase: fadB.
* Acetoacetate => Acetoacetyl-CoA. ATP + Acetoacetate + CoA <=> AMP + Diphosphate + Acetoacetyl-CoA (R01357, EC 6.2.1.16). Catalysed by acetoacetyl-CoA synthetase: D3H41_19675, D3H41_25140.
* L-Valine <=> 3-Methyl-2-oxobutanoic acid. L-Valine + 2-Oxoglutarate <=> 3-Methyl-2-oxobutanoic acid + L-Glutamate (R01214, EC 2.6.1.42). Catalysed by branched-chain amino acid aminotransferase: ilvE.
* 2-Methyl-3-oxopropanoate => Propanoyl-CoA. 2-Methyl-3-oxopropanoate + CoA + NAD+ <=> Propanoyl-CoA + CO2 + NADH + H+ (R00922, EC 1.2.1.27). Catalysed by malonate-semialdehyde dehydrogenase (acetylating) / methylmalonate-semialdehyde dehydrogenase: mmsA (D3H41_17165), mmsA (D3H41_19505).
* L-Isoleucine <=> (S)-3-Methyl-2-oxopentanoic acid. L-Isoleucine + 2-Oxoglutarate <=> (S)-3-Methyl-2-oxopentanoic acid + L-Glutamate (R02199, EC 2.6.1.42). Catalysed by branched-chain amino acid aminotransferase: ilvE.
* L-3-Aminoisobutanoate <=> (S)-Methylmalonate semialdehyde. L-3-Aminoisobutanoate + 2-Oxoglutarate <=> (S)-Methylmalonate semialdehyde + L-Glutamate (R04188, EC 2.6.1.22). Catalysed by 4-aminobutyrate aminotransferase / (S)-3-amino-2-methylpropionate transaminase / 5-aminovalerate transaminase: gabT (D3H41_06825).

Modules complete in this genome:
* Leucine degradation, leucine => acetoacetate + acetyl-CoA (M00036)
